A KEGG organism pathway
Organism: Populus trichocarpa (black cottonwood) (Eukaryotes > Plants > Eudicots > Willow family)
Projected from a reference pathway through KEGG orthologs, so not all of it need apply to this organism.

Reaction sequence 1
1) beta-D-Glucose 6-phosphate => D-Glucono-1,5-lactone 6-phosphate. beta-D-Glucose 6-phosphate + NADP+ <=> D-Glucono-1,5-lactone 6-phosphate + NADPH + H+ (R02736, EC 1.1.1.363, 1.1.1.49). Catalysed by glucose-6-phosphate 1-dehydrogenase: 7465226, 7467683, 7469325, 7482798, 7496559, 7496644. Alternatively: beta-D-Glucose 6-phosphate + NAD+ <=> D-Glucono-1,5-lactone 6-phosphate + NADH + H+ (R10907, EC 1.1.1.363). Catalysed by glucose-6-phosphate 1-dehydrogenase: 7465226, 7467683, 7469325, 7482798, 7496559, 7496644.
2) D-Glucono-1,5-lactone 6-phosphate => 6-Phospho-D-gluconate. D-Glucono-1,5-lactone 6-phosphate + H2O <=> 6-Phospho-D-gluconate (R02035, EC 3.1.1.31). Catalysed by 6-phosphogluconolactonase: 7464318, 7464519, 7475156, 7485877, 7498216.
3) 6-Phospho-D-gluconate => D-Ribulose 5-phosphate. 6-Phospho-D-gluconate + NADP+ <=> D-Ribulose 5-phosphate + CO2 + NADPH + H+ (R01528, EC 1.1.1.44). Catalysed by 6-phosphogluconate dehydrogenase: 112323211, 18107450, 7458220, 7468394, 7472723, 7485943. Alternatively: 6-Phospho-D-gluconate + NAD+ <=> D-Ribulose 5-phosphate + CO2 + NADH + H+ (R10221, EC 1.1.1.343). Catalysed by 6-phosphogluconate dehydrogenase: 112323211, 18107450, 7458220, 7468394, 7472723, 7485943.
4) D-Ribulose 5-phosphate <=> D-Xylulose 5-phosphate (R01529, EC 5.1.3.1). Catalysed by ribulose-phosphate 3-epimerase: 112327520, 18105789.
5) From the product of step 3: D-Ribulose 5-phosphate <=> D-Ribose 5-phosphate. D-Ribose 5-phosphate <=> D-Ribulose 5-phosphate (R01056, EC 5.3.1.6). Catalysed by ribose 5-phosphate isomerase A: 18098956, 18099818, 7472990, 7475541, 7482872, 7484701, 7487664, 7496081.
6) D-Ribose 5-phosphate + D-Xylulose 5-phosphate <=> Sedoheptulose 7-phosphate + D-Glyceraldehyde 3-phosphate. Sedoheptulose 7-phosphate + D-Glyceraldehyde 3-phosphate <=> D-Ribose 5-phosphate + D-Xylulose 5-phosphate (R01641, EC 2.2.1.1). Catalysed by transketolase: 18105204, 7453964, 7463443.
7) Sedoheptulose 7-phosphate + D-Glyceraldehyde 3-phosphate <=> D-Erythrose 4-phosphate + D-Fructose 6-phosphate (R08575, EC 2.2.1.2). Catalysed by transaldolase: 18093986, 7482826, 7496524.
8) D-Erythrose 4-phosphate + D-Xylulose 5-phosphate <=> D-Fructose 6-phosphate + D-Glyceraldehyde 3-phosphate. D-Fructose 6-phosphate + D-Glyceraldehyde 3-phosphate <=> D-Erythrose 4-phosphate + D-Xylulose 5-phosphate (R01067, EC 2.2.1.1). Catalysed by transketolase: 18105204, 7453964, 7463443.
9) D-Fructose 6-phosphate <=> alpha-D-Glucose 6-phosphate. alpha-D-Glucose 6-phosphate <=> D-Fructose 6-phosphate (R13199, EC 5.3.1.9). Catalysed by glucose-6-phosphate isomerase: 7461813, 7483947.
10) alpha-D-Glucose 6-phosphate <=> beta-D-Glucose 6-phosphate (R02739, EC 5.3.1.9). Catalysed by glucose-6-phosphate isomerase: 7461813, 7483947.

Further reactions
D-Fructose 6-phosphate => D-Fructose 1,6-bisphosphate. ATP + D-Fructose 6-phosphate <=> ADP + D-Fructose 1,6-bisphosphate (R00756, EC 2.7.1.11). Catalysed by 6-phosphofructokinase 1: 18097075, 18105991, 18107666, 7480192, 7497624.
D-Fructose 1,6-bisphosphate <=> D-Glyceraldehyde 3-phosphate. D-Fructose 1,6-bisphosphate <=> Glycerone phosphate + D-Glyceraldehyde 3-phosphate (R01068, EC 4.1.2.13). Catalysed by fructose-bisphosphate aldolase, class I: 18100476, 18103531, 7457647, 7459807, 7463993, 7470027, 7488380, 7488954, 7495527.
D-Ribose 5-phosphate <=> 5-Phospho-alpha-D-ribose 1-diphosphate. ATP + D-Ribose 5-phosphate <=> AMP + 5-Phospho-alpha-D-ribose 1-diphosphate (R01049, EC 2.7.6.1). Catalysed by ribose-phosphate pyrophosphokinase: 18094200, 18096937, 7469388.
D-Glyceraldehyde 3-phosphate => 3-Phospho-D-glycerate. D-Glyceraldehyde 3-phosphate + NADP+ + H2O <=> 3-Phospho-D-glycerate + NADPH + H+ (R01058, EC 1.2.1.9). Catalysed by glyceraldehyde-3-phosphate dehydrogenase (NADP+): 7458414, 7485231, 7493404.
D-Fructose 6-phosphate <=> D-Fructose 1,6-bisphosphate. Diphosphate + D-Fructose 6-phosphate <=> Orthophosphate + D-Fructose 1,6-bisphosphate (R00764, EC 2.7.1.90). Catalysed by diphosphate-dependent phosphofructokinase: 127904057, 18097303, 7471737, 7485379, 7485396, 7485668.
D-Fructose 1,6-bisphosphate => D-Fructose 6-phosphate. D-Fructose 1,6-bisphosphate + H2O <=> D-Fructose 6-phosphate + Orthophosphate (R00762, EC 3.1.3.11). Catalysed by fructose-1,6-bisphosphatase I: 112324528, 7467822, 7472525, 7492465.
alpha-D-Glucose 6-phosphate <=> beta-D-Fructose 6-phosphate (R02740, EC 5.3.1.9). Catalysed by glucose-6-phosphate isomerase: 7461813, 7483947.
D-Gluconic acid => 6-Phospho-D-gluconate. ATP + D-Gluconic acid <=> ADP + 6-Phospho-D-gluconate (R01737, EC 2.7.1.12). Catalysed by gluconokinase: 7469839.
D-Ribose <=> D-Ribose 5-phosphate. ATP + D-Ribose <=> ADP + D-Ribose 5-phosphate (R01051, EC 2.7.1.15). Catalysed by ribokinase: 7462306.
alpha-D-Ribose 1-phosphate <=> D-Ribose 5-phosphate (R01057, EC 5.4.2.2). Catalysed by phosphoglucomutase: 7475519, 7476777, 7482159, 7482898.
Deoxyribose <=> 2-Deoxy-D-ribose 5-phosphate. 2-Deoxy-D-ribose 5-phosphate + ADP <=> Deoxyribose + ATP (R02750, EC 2.7.1.15). Catalysed by ribokinase: 7462306.

Compounds on the reference map, across all species
Pyruvate; D-Glucose; D-Fructose 6-phosphate; D-Ribose 5-phosphate; D-Glyceraldehyde 3-phosphate; 5-Phospho-alpha-D-ribose 1-diphosphate; D-Ribose; 3-Phospho-D-glycerate; D-Glucono-1,5-lactone; D-Ribulose 5-phosphate; 2-Dehydro-3-deoxy-D-gluconate; beta-D-Glucose; D-Xylulose 5-phosphate; D-Gluconic acid; D-Glycerate; D-Erythrose 4-phosphate; 6-Phospho-D-gluconate; D-Fructose 1,6-bisphosphate; D-Glyceraldehyde; alpha-D-Ribose 1-phosphate; 2-Phospho-D-glycerate; alpha-D-Glucose 6-phosphate; 2-Deoxy-D-ribose 1-phosphate; 2-Deoxy-D-ribose 5-phosphate; D-Ribose 1,5-bisphosphate; beta-D-Glucose 6-phosphate; D-Ribulose 1,5-bisphosphate; 6-Phospho-2-dehydro-D-gluconate; D-Glucono-1,5-lactone 6-phosphate; Deoxyribose; Sedoheptulose; 2-Amino-2-deoxy-D-gluconate; 2-Dehydro-3-deoxy-6-phospho-D-gluconate; Sedoheptulose 7-phosphate; D-arabino-Hex-3-ulose 6-phosphate; 2-Keto-D-gluconic acid; D-Glucosaminate-6-phosphate

This pathway is Pentose phosphate pathway - Populus trichocarpa (black cottonwood).
KEGG pathway pop00030
Class: Metabolism > Carbohydrate metabolism

The pentose phosphate pathway is a process of glucose turnover that produces NADPH as reducing equivalents and pentoses as essential parts of nucleotides. There are two different phases in the pathway. One is irreversible oxidative phase in which glucose-6P is converted to ribulose-5P by oxidative decarboxylation, and NADPH is generated. The other is reversible non-oxidative phase in which phosphorylated sugars are interconverted to generate xylulose-5P, ribulose-5P, and ribose-5P. Phosphoribosyl pyrophosphate (PRPP) formed from ribose-5P is an activated compound used in the biosynthesis of histidine and purine/pyrimidine nucleotides. This pathway map also shows the Entner-Doudoroff pathway where 6-P-gluconate is dehydrated and then cleaved into pyruvate and glyceraldehyde-3P.

Modules complete in this genome
Pentose phosphate pathway (Pentose phosphate cycle) (M00004)
PRPP biosynthesis, ribose-5P => PRPP (M00005)
Pentose phosphate pathway, oxidative phase, glucose-6P => ribulose-5P (M00006)
Pentose phosphate pathway, non-oxidative phase, fructose-6P => ribose-5P (M00007)

Related pathways
Glycolysis / Gluconeogenesis; Pentose and glucuronate interconversions; Galactose metabolism; Purine metabolism; Pyrimidine metabolism; Histidine metabolism; Glyoxylate and dicarboxylate metabolism; Vitamin B6 metabolism
